A KEGG organism pathway
Organism: Lentisphaerota bacterium zth2 (Prokaryotes > Bacteria > Lentisphaerota > unclassified Lentisphaerota)
The steps and any description are KEGG's general ones. This genome's genes are matched to them by orthology.
Only part of this genome's gene assignments is listed here.

Reaction sequence 1
Step 1: D-Glucose 1-phosphate => dTDP-glucose. dTTP + D-Glucose 1-phosphate <=> Diphosphate + dTDP-glucose (R02328, EC 2.7.7.24). Catalysed by UDP-N-acetylglucosamine diphosphorylase / glucose-1-phosphate thymidylyltransferase / UDP-N-acetylgalactosamine diphosphorylase / glucosamine-1-phosphate N-acetyltransferase / galactosamine-1-phosphate N-acetyltransferase: JYG24_10695.
Step 2: dTDP-glucose => dTDP-4-oxo-6-deoxy-D-glucose. dTDP-glucose <=> dTDP-4-oxo-6-deoxy-D-glucose + H2O (R06513, EC 4.2.1.46). Catalysed by dTDP-glucose 4,6-dehydratase: rfbB (JYG24_03985).
Step 3: dTDP-4-oxo-6-deoxy-D-glucose <=> dTDP-4-dehydro-beta-L-rhamnose (R06514, EC 5.1.3.13). Catalysed by dTDP-4-dehydrorhamnose 3,5-epimerase: rfbC (JYG24_12535).
Step 4: dTDP-4-dehydro-beta-L-rhamnose => dTDP-L-rhamnose. dTDP-L-rhamnose + NADP+ <=> dTDP-4-dehydro-beta-L-rhamnose + NADPH + H+ (R02777, EC 1.1.1.133). Catalysed by dTDP-4-dehydrorhamnose reductase: rfbD (JYG24_12525).

Reaction sequence 2 (genes listed for only part of it)
Step 1: D-Ribulose 5-phosphate <=> D-Arabinose 5-phosphate. Reaction R01530.
Step 2: D-Arabinose 5-phosphate => 3-Deoxy-D-manno-octulosonate 8-phosphate. 3-Deoxy-D-manno-octulosonate 8-phosphate + Orthophosphate <=> Phosphoenolpyruvate + D-Arabinose 5-phosphate + H2O (R03254, EC 2.5.1.55). Catalysed by 2-dehydro-3-deoxyphosphooctonate aldolase (KDO 8-P synthase): kdsA (JYG24_07060).
Step 3: 3-Deoxy-D-manno-octulosonate 8-phosphate => 3-Deoxy-D-manno-octulosonate. Reaction R03350.
Step 4: 3-Deoxy-D-manno-octulosonate => CMP-3-deoxy-D-manno-octulosonate. CTP + 3-Deoxy-D-manno-octulosonate <=> Diphosphate + CMP-3-deoxy-D-manno-octulosonate (R03351, EC 2.7.7.38). Catalysed by 3-deoxy-manno-octulosonate cytidylyltransferase (CMP-KDO synthetase): kdsB (JYG24_07065).

Reaction sequence 3
Step 1: GDP-mannose => GDP-4-dehydro-6-deoxy-D-mannose. GDP-mannose <=> GDP-4-dehydro-6-deoxy-D-mannose + H2O (R00888, EC 4.2.1.47). Catalysed by GDPmannose 4,6-dehydratase: gmd (JYG24_10230).
Step 2: GDP-4-dehydro-6-deoxy-D-mannose => GDP-L-fucose. GDP-L-fucose + NADP+ <=> GDP-4-dehydro-6-deoxy-D-mannose + NADPH + H+ (R05692, EC 1.1.1.271). Catalysed by GDP-L-fucose synthase: JYG24_10235.

Further reactions
UDP-L-Ara4O => UDP-L-Ara4N. UDP-L-Ara4O + L-Glutamate <=> UDP-L-Ara4N + 2-Oxoglutarate (R07659, EC 2.6.1.87). Catalysed by UDP-4-amino-4-deoxy-L-arabinose-oxoglutarate aminotransferase: arnB (JYG24_08445).
UDP-L-Ara4FN => Undecaprenyl phosphate alpha-L-Ara4FN. UDP-L-Ara4FN + di-trans,poly-cis-Undecaprenyl phosphate <=> Undecaprenyl phosphate alpha-L-Ara4FN + UDP (R07661, EC 2.4.2.53). Catalysed by undecaprenyl-phosphate 4-deoxy-4-formamido-L-arabinose transferase: JYG24_08455.
D-glycero-beta-D-manno-Heptose 1,7-bisphosphate => D-glycero-beta-D-manno-Heptose 1-phosphate. D-glycero-beta-D-manno-Heptose 1,7-bisphosphate + H2O <=> D-glycero-beta-D-manno-Heptose 1-phosphate + Orthophosphate (R05647, EC 3.1.3.82). Catalysed by D-glycero-D-manno-heptose 1,7-bisphosphate phosphatase: gmhB (JYG24_12105).
ADP-D-glycero-beta-D-manno-heptose <=> ADP-L-glycero-beta-D-manno-heptose (R05176, EC 5.1.3.20). Catalysed by ADP-L-glycero-D-manno-heptose 6-epimerase: rfaD (JYG24_13125).
D-glycero-alpha-D-manno-Heptose 1,7-bisphosphate => D-glycero-alpha-D-manno-Heptose 1-phosphate. D-glycero-alpha-D-manno-Heptose 1,7-bisphosphate + H2O <=> D-glycero-alpha-D-manno-Heptose 1-phosphate + Orthophosphate (R09771, EC 3.1.3.83). Catalysed by D-glycero-D-manno-heptose 1,7-bisphosphate phosphatase: gmhB.
D-Glucose 1-phosphate <=> UDP-glucose. UTP + D-Glucose 1-phosphate <=> Diphosphate + UDP-glucose (R00289, EC 2.7.7.9). Catalysed by UTP--glucose-1-phosphate uridylyltransferase: galU (JYG24_03595).
N-Acetyl-alpha-D-glucosamine 1-phosphate => UDP-N-acetyl-alpha-D-glucosamine. UTP + N-Acetyl-alpha-D-glucosamine 1-phosphate <=> Diphosphate + UDP-N-acetyl-alpha-D-glucosamine (R00416, EC 2.7.7.23). Catalysed by UDP-N-acetylglucosamine diphosphorylase / glucose-1-phosphate thymidylyltransferase / UDP-N-acetylgalactosamine diphosphorylase / glucosamine-1-phosphate N-acetyltransferase / galactosamine-1-phosphate N-acetyltransferase: JYG24_10695.

Name of this pathway: O-Antigen nucleotide sugar biosynthesis - Lentisphaerota bacterium zth2
KEGG pathway lbv00541
Class: Metabolism > Glycan biosynthesis and metabolism

Modules complete in this genome
CMP-KDO biosynthesis, ribulose-5P => CMP-KDO (M00063)
ADP-LDmanHep biosynthesis, sedoheptulose-7P => ADP-LDmanHep (M00064)
Und-P-alpha-L-Ara4N biosynthesis, UDP-Glc => UDP-L-Ara4FN => Und-P-alpha-L-Ara4N (M00761)
dTDP-L-Rha biosynthesis, Glc-1P => dTDP-L-Rha (M00793)
GDP-L-Fuc biosynthesis, GDP-Man => GDP-L-Fuc (M01016)
